Carbohydrate-active enzymes of one genome, by CAZy family (locus or protein name [GenBank protein]).
Glycoside Hydrolases (GH) in 48 proteins; GlycosylTransferases (GT) in 65 proteins; Carbohydrate Esterases (CE) in 7 proteins; Carbohydrate-Binding Modules (CBM) in 5 proteins

GH1
  XF14B_14780 (BgL) [BCF23526.1]
  XF14B_66830 [BCF28731.1]
GH3
  XF14B_52700 [BCF27318.1]
  XF14B_82250 [BCF30273.1]
GH5
  XF14B_36080 [BCF25656.1]
GH10
  XF14B_24000 (XynA) [BCF24448.1]
GH12
  XF14B_17710 [BCF23819.1]
  XF14B_20570 [BCF24105.1]
GH13
  XF14B_09900 (AglA) [BCF23038.1]
  XF14B_09910 [BCF23039.1]
  XF14B_73010 [BCF29349.1]
  XF14B_73020 [BCF29350.1]
  XF14B_73060 [BCF29354.1]
GH15
  XF14B_72990 [BCF29347.1]
GH16
  XF14B_14770 [BCF23525.1]
GH17
  XF14B_51470 (NdvC) [BCF27195.1]
GH17+GT2
  XF14B_51490 (NdvB) [BCF27197.1]
GH23
  XF14B_65840 [BCF28632.1]
  XF14B_00370 (fragment) [BCF22085.1]
  XF14B_29370 [BCF24985.1]
  XF14B_56010 [BCF27649.1]
  XF14B_59770 [BCF28025.1]
  XF14B_52860 [BCF27334.1]
  XF14B_56650 [BCF27713.1]
  XF14B_22810 [BCF24329.1]
  XF14B_71870 [BCF29235.1]
GH28
  XF14B_20780 [BCF24126.1]
GH39
  XF14B_25750 [BCF24623.1]
GH77
  XF14B_73000 [BCF29348.1]
GH79
  XF14B_73390 [BCF29387.1]
GH102
  XF14B_07370 [BCF22785.1]
GH103
  XF14B_16230 [BCF23671.1]
  XF14B_52390 [BCF27287.1]
  XF14B_26480 [BCF24696.1]
  XF14B_41070 [BCF26155.1]
  XF14B_46730 [BCF26721.1]
  XF14B_72190 [BCF29267.1]
  XF14B_79220 [BCF29970.1]
GH130
  XF14B_56690 [BCF27717.1]
GH176
  XF14B_29880 [BCF25036.1]
GH186
  XF14B_04460 (OpgG) [BCF22494.1]
GHnc
  XF14B_25700 [BCF24618.1]
  XF14B_68490 [BCF28897.1]
  XF14B_73950 [BCF29443.1]
  XF14B_83020 [BCF30350.1]
GT1
  XF14B_29210 [BCF24969.1]
GT2
  XF14B_60970 [BCF28145.1]
  XF14B_04470 (OpgH) [BCF22495.1]
  XF14B_33470 [BCF25395.1]
  XF14B_49420 [BCF26990.1]
  XF14B_26500 [BCF24698.1]
  XF14B_81830 (ExoM) [BCF30231.1]
  XF14B_81820 (ExoU) [BCF30230.1]
  XF14B_72400 [BCF29288.1]
  XF14B_81340 [BCF30182.1]
GT4
  XF14B_29860 [BCF25034.1]
  XF14B_38880 [BCF25936.1]
  XF14B_25710 [BCF24619.1]
  XF14B_46020 [BCF26650.1]
  XF14B_46040 [BCF26652.1]
  XF14B_25730 [BCF24621.1]
  XF14B_64620 [BCF28510.1]
  XF14B_63750 [BCF28423.1]
  XF14B_25770 [BCF24625.1]
  XF14B_38890 (fragment) [BCF25937.1]
  XF14B_55090 [BCF27557.1]
  XF14B_25740 [BCF24622.1]
  XF14B_25780 [BCF24626.1]
  XF14B_64050 (LpcC) [BCF28453.1]
  XF14B_36020 [BCF25650.1]
  XF14B_56710 [BCF27719.1]
  XF14B_71680 [BCF29216.1]
  XF14B_69030 [BCF28951.1]
  XF14B_68950 [BCF28943.1]
  XF14B_87070 (GtrA) [BCF30755.1]
  XF14B_68180 [BCF28866.1]
  XF14B_69050 [BCF28953.1]
  XF14B_69100 [BCF28958.1]
  XF14B_82560 [BCF30304.1]
GT5
  XF14B_30120 (Glga1) (fragment) [BCF25060.1]
  XF14B_69800 (Glga2) [BCF29028.1]
GT9
  XF14B_64040 (RfaF) [BCF28452.1]
GT19
  XF14B_53770 (LpxB) [BCF27425.1]
GT20
  XF14B_03220 (OtsA) [BCF22370.1]
GT23
  XF14B_21080 (fragment) [BCF24156.1]
GT26
  XF14B_81860 (ExoT) [BCF30234.1]
GT28
  XF14B_71350 (MurG) [BCF29183.1]
GT30
  XF14B_81220 (KdtA) [BCF30170.1]
GT32
  XF14B_05860 [BCF22634.1]
GT35
  XF14B_86810 (GlgP) [BCF30729.1]
GT39
  XF14B_26100 [BCF24658.1]
GT41
  XF14B_49530 [BCF27001.1]
  XF14B_49520 [BCF27000.1]
  XF14B_56050 [BCF27653.1]
  XF14B_60810 [BCF28129.1]
  XF14B_49510 [BCF26999.1]
GT51
  XF14B_33370 [BCF25385.1]
  XF14B_10360 (MtgA) [BCF23084.1]
  XF14B_10000 (PbpC) [BCF23048.1]
  XF14B_49390 [BCF26987.1]
  XF14B_45950 (MrcA) [BCF26643.1]
GT119
  XF14B_71360 (FtsW) [BCF29184.1]
GT121
  XF14B_64010 [BCF28449.1]
  XF14B_38950 [BCF25943.1]
  XF14B_46010 [BCF26649.1]
GTnc
  XF14B_63990 [BCF28447.1]
  XF14B_27210 [BCF24769.1]
  XF14B_64600 [BCF28508.1]
  XF14B_32960 [BCF25344.1]
CE4
  XF14B_57050 [BCF27753.1]
  XF14B_06570 [BCF22705.1]
  XF14B_57060 [BCF27754.1]
  XF14B_44230 [BCF26471.1]
  XF14B_66680 [BCF28716.1]
CE8
  XF14B_20790 [BCF24127.1]
CE11
  XF14B_71270 (LpxC) (fragment) [BCF29175.1]
CBM48+GH13
  XF14B_73050 (fragment) [BCF29353.1]
  XF14B_73030 (GlgB) [BCF29351.1]
  XF14B_73040 (GlgX) [BCF29352.1]
CBM50
  XF14B_03610 [BCF22409.1]
CBM50+CBM50
  XF14B_52590 [BCF27307.1]

Together, these records describe Bradyrhizobium diazoefficiens XF14.